# DNA damage response > interstrand crosslink (ICL) repair

Organism: Triticum aestivum
Source: MapMan bin assignment (PLAZA 5.0)

DNA damage response > interstrand crosslink (ICL) repair > repair factor (SNM) (3):
LOC123045357, LOC123189110, TraesCS2D03G0667600

DNA damage response > interstrand crosslink (ICL) repair > dsDNA helicase (FANCJ) (3):
LOC123104739, LOC123113021, LOC123122537

Identifier: 14.8
Parent bin: DNA damage response
Child terms with annotated genes: DNA damage response > interstrand crosslink (ICL) repair > repair factor (SNM) (3); DNA damage response > interstrand crosslink (ICL) repair > dsDNA helicase (FANCJ) (3)
